Pentose and glucuronate interconversions - Cebus imitator (Panamanian white-faced capuchin)
KEGG pathway cimi00040
Organism: Cebus imitator (Panamanian white-faced capuchin) (Eukaryotes > Animals > Mammals > Primates)
Projected from a reference pathway through KEGG orthologs, so not all of it need apply to this organism.
Class: Metabolism > Carbohydrate metabolism

## Glucuronate pathway (uronate pathway) (module M00014, complete in this genome)
Step 1: UDP-glucose <=> UDP-glucuronate. UDP-glucose + H2O + 2 NAD+ <=> UDP-glucuronate + 2 NADH + 2 H+ (R00286, EC 1.1.1.22). Catalysed by UDPglucose 6-dehydrogenase: UGDH (108303436).
Step 2: UDP-glucuronate <=> beta-D-Glucuronoside. UDP-glucuronate + ROH <=> UDP + beta-D-Glucuronoside (R01383, EC 2.4.1.17). Catalysed by glucuronosyltransferase: UGT2A1 (108284779), 108284781, 108284782, 108284784, UGT2B17 (108294644), UGT2A3 (108294645), 108294646, 108310620, 108310640.
Step 3: beta-D-Glucuronoside => D-Glucuronate. H2O + beta-D-Glucuronoside <=> D-Glucuronate + Alcohol (R01478, EC 3.2.1.31). Catalysed by beta-glucuronidase: GUSB (108290019); klotho: KL (108310801).
Step 4: D-Glucuronate <=> L-Gulonate. L-Gulonate + NADP+ <=> D-Glucuronate + NADPH + H+ (R01481, EC 1.1.1.2). Catalysed by alcohol dehydrogenase (NADP+): AKR1A1 (108312757).
Step 5: L-Gulonate <=> 3-Dehydro-L-gulonate. L-Gulonate + NAD+ <=> 3-Dehydro-L-gulonate + NADH + H+ (R02640, EC 1.1.1.45). Catalysed by L-gulonate 3-dehydrogenase: CRYL1 (108317579).
Step 6: 3-Dehydro-L-gulonate <=> L-Xylulose. 3-Dehydro-L-gulonate <=> L-Xylulose + CO2 (R01905, EC 4.1.1.34). Catalysed by dehydro-L-gulonate decarboxylase: BKGD (108282459).
Step 7: L-Xylulose <=> Xylitol. Xylitol + NADP+ <=> L-Xylulose + NADPH + H+ (R01904, EC 1.1.1.10). Catalysed by L-xylulose reductase: DCXR (108301640).
Step 8: Xylitol <=> D-Xylulose. Xylitol + NAD+ <=> D-Xylulose + NADH + H+ (R01896, EC 1.1.1.14). Catalysed by L-iditol 2-dehydrogenase: SORD (108315966).
Step 9: D-Xylulose <=> D-Xylulose 5-phosphate. ATP + D-Xylulose <=> ADP + D-Xylulose 5-phosphate (R01639, EC 2.7.1.17). Catalysed by xylulokinase: XYLB (108289103).

## Further reactions
  D-Glucose 1-phosphate => UDP-glucose. UTP + D-Glucose 1-phosphate <=> Diphosphate + UDP-glucose (R00289, EC 2.7.7.9). Catalysed by UTP--glucose-1-phosphate uridylyltransferase: UGP2 (108299715).
  Xylitol <=> D-Xylose. Xylitol + NADP+ <=> D-Xylose + NADPH + H+ (R01431, EC 1.1.1.21). Catalysed by aldehyde reductase: 108285922, 108287392, 108288774, AKR1B10 (108307283), AKR1B1 (108307285).
  D-Xylose => D-Xylonolactone. D-Xylose + NADP+ <=> D-Xylonolactone + NADPH + H+ (R01430, EC 1.1.1.179). Catalysed by dihydrodiol dehydrogenase / D-xylose 1-dehydrogenase (NADP): DHDH (108283909).
  D-Ribulose 5-phosphate <=> D-Xylulose 5-phosphate (R01529, EC 5.1.3.1). Catalysed by ribulose-phosphate 3-epimerase: RPE (108316733).
  D-Ribulose <=> D-Ribulose 5-phosphate. ATP + D-Ribulose <=> ADP + D-Ribulose 5-phosphate (R01526, EC 2.7.1.47). Catalysed by D-ribulokinase: FGGY (108314903).
  L-Arabitol <=> L-Arabinose. L-Arabitol + NAD+ <=> L-Arabinose + NADH + H+ (R01758, EC 1.1.1.21). Catalysed by aldehyde reductase: 108285922, 108287392, 108288774, AKR1B10, AKR1B1.
  L-Arabitol <=> L-Arabinose. L-Arabitol + NADP+ <=> L-Arabinose + NADPH + H+ (R01759, EC 1.1.1.21). Catalysed by aldehyde reductase: 108285922, 108287392, 108288774, AKR1B10, AKR1B1.
  D-Ribitol 5-phosphate <=> CDP-ribitol. CTP + D-Ribitol 5-phosphate <=> Diphosphate + CDP-ribitol (R02921, EC 2.7.7.40). Catalysed by D-ribitol-5-phosphate cytidylyltransferase: CRPPA (108303139).

## Modules complete in this genome
  Glucuronate pathway (uronate pathway) (M00014)
